AGORA2 Vibrio sinaloensis DSM 21326: Biotin metabolism
Organism: Vibrio sinaloensis DSM 21326
7 reactions and 8 genes.

- L-alanine + H+ + Pimeloyl-CoA ⇌ 8-Amino-7-oxononanoate + CO2 + CoA in the cytosol. 8-amino-7-oxononanoate synthase (EC 2.3.1.47), encoded by RH45_RS11465.
- 8-Amino-7-oxononanoate + S-Adenosyl-L-methionine ⇌ S-Adenosyl-4-methylthio-2-oxobutanoate + 7,8-Diaminononanoate in the cytosol. adenosylmethionine-8-amino-7-oxononanoate transaminase (EC 2.6.1.62), encoded by RH45_RS11475.
- ATP + CO2 + 7,8-Diaminononanoate → ADP + Dethiobiotin + 3 H+ + phosphate in the cytosol. dethiobiotin synthase (EC 6.3.3.3), encoded by RH45_RS11455.
- S-Adenosyl-L-methionine + Dethiobiotin + Sulfur → Biotin + 5-Deoxyadenosine + H+ + L-methionine in the cytosol. Biotin synthase (EC 2.8.1.6), encoded by RH45_RS11470.
- d-biotin d-sulfoxide + H+ + NADH → Biotin + H2O + NAD+ in the cytosol. Biotin sulfoxide reductase (EC 1.-.-.-), encoded by RH45_RS10035.
- d-biotin d-sulfoxide + H+ + NADPH → Biotin + H2O + NADP+ in the cytosol. Biotin sulfoxide reductase (EC 1.-.-.-), encoded by RH45_RS10035.
- Holocarboxylase (biotin covalent bound to Lys residue of apoC) + ATP + Bicarbonate → ADP + Carboxybiotin-carboxyl-carrier protein + H+ + phosphate in the cytosol. biotin-carboxyl-carrier-protein:carbon-dioxide ligase (ADP-forming), encoded by unknown gene and RH45_RS15920 and RH45_RS16065 and RH45_RS15915.